A KEGG organism pathway
Organism: Apilactobacillus bombintestini (Prokaryotes > Bacteria > Bacilli > Apilactobacillus)
Projected from a reference pathway through KEGG orthologs, so not all of it need apply to this organism.

Reaction sequence 1
1) Acetyl-CoA <=> Acetyl phosphate. Acetyl-CoA + Orthophosphate <=> CoA + Acetyl phosphate (R00230, EC 2.3.1.8). Catalysed by phosphate acetyltransferase: pta (D7I45_04885).
2) Acetyl phosphate <=> Acetate. ATP + Acetate <=> ADP + Acetyl phosphate (R00315, EC 2.7.2.1). Catalysed by acetate kinase: D7I45_04265.

Further reactions
- Acetyl-CoA => Malonyl-CoA. ATP + Acetyl-CoA + HCO3- <=> ADP + Orthophosphate + Malonyl-CoA (R00742, EC 6.4.1.2). Catalysed by acetyl-CoA carboxylase, biotin carboxylase subunit: D7I45_01260; acetyl-CoA carboxylase carboxyl transferase subunit alpha: D7I45_01270; acetyl-CoA carboxylase carboxyl transferase subunit beta: D7I45_01265; acetyl-CoA carboxylase biotin carboxyl carrier protein: D7I45_01250.
- Fumarate <=> (S)-Malate. (S)-Malate <=> Fumarate + H2O (R01082, EC 4.2.1.2). Catalysed by fumarate hydratase, class II: D7I45_00975.
- Acetoacetyl-CoA => Acetyl-CoA. 2 Acetyl-CoA <=> CoA + Acetoacetyl-CoA (R00238, EC 2.3.1.9). Catalysed by acetyl-CoA C-acetyltransferase: D7I45_00140.
- Formate + Tetrahydrofolate => 10-Formyltetrahydrofolate. Tetrahydrofolate + Formate + ATP <=> ADP + Orthophosphate + 10-Formyltetrahydrofolate (R00943, EC 6.3.4.3). Catalysed by formate--tetrahydrofolate ligase: D7I45_03765.
- 10-Formyltetrahydrofolate => 5,10-Methenyltetrahydrofolate. 5,10-Methenyltetrahydrofolate + H2O <=> 10-Formyltetrahydrofolate + H+ (R01655, EC 3.5.4.9). Catalysed by methylenetetrahydrofolate dehydrogenase (NADP+) / methenyltetrahydrofolate cyclohydrolase: D7I45_03480.
- 5,10-Methenyltetrahydrofolate => 5,10-Methylenetetrahydrofolate. 5,10-Methylenetetrahydrofolate + NADP+ <=> 5,10-Methenyltetrahydrofolate + NADPH (R01220, EC 1.5.1.5). Catalysed by methylenetetrahydrofolate dehydrogenase (NADP+) / methenyltetrahydrofolate cyclohydrolase: D7I45_03480.

The pathway described above: Carbon fixation pathways in prokaryotes - Apilactobacillus bombintestini
KEGG pathway abom00720
Class: Metabolism > Energy metabolism

Carbon fixation is an important pathway for autotrophs living in various environments. Plants and cyanobacteria fix CO2 as organic compounds using solar energy mainly by the reductive pentose phosphate cycle (also called Calvin cycle, Calvin-Benson cycle, or Calvin-Benson-Bassham cycle). There are, at least, five additional carbon fixation pathways known to exist in autotrophic bacteria and archaea, which differ in reducing compounds, energy source, and oxygen sensitivity of enzymes. (i) The reductive citric acid cycle (Arnon-Buchanan cycle) is found in microaerophiles and anaerobes, such as green sulfur bacteria. In one complete turn of this cycle, four molecules of CO2 are fixed by the enzymes that are sensitive to oxygen, resulting in the production of one molecule of oxaloacetate, which is itself an intermediate of the cycle. (ii) The reductive acetyl-CoA pathway (Wood-Ljungdahl pathway) is found in strictly anaerobic bacteria and archaea (Proteobacteria, Planctomycetes, Spirochaetes, and Euryarchaeota), some of which are methane-forming. A bifunctional enzyme, carbon monoxide dehydrogenase/acetyl-CoA synthase, catalyzes the reactions from CO2 to CO and from CO2 to a methyl group, and then to generate acetyl-CoA. (iii) The 3-hydroxypropionate bicycle is found in some green non-sulphur bacteria of the family Chloroflexaceae. In one complete turn of this bicycle, three molecules of bicarbonate are converted into one molecule of pyruvate. In addition, this bicycle provides the secondary benefit of useful intermediates for biosynthesis: acetyl-CoA, glyoxylate, and succinyl-CoA. (iv) The hydroxypropionate-hydroxybutyrate cycle is found in aerobic Crenarchaeota, Acidianus, Metallosphaera, and Sulfolobales. Some of the intermediates and the carboxylation reactions are the same as in the 3-hydroxypropionate bicycle. One complete turn of this cycle generates two molecules of acetyl-CoA, one of which is reutilized in the the cycle and the other is removed for cell material biosynthesis. (v) The dicarboxylate-hydroxybutyrate cycle was named after its intermediates: succinate (a kind of dicarboxylate) and hydroxybutyrate. This cycle has been found only in Ignicoccus hospitals, a strictly anaerobic hyperthermophilic archaea. Recent genome study suggests that this cycle may exist in Desulfurococcales (to which Ignicoccus belongs) and Thermoproteales (a taxon close to the origin of archaea). The first half of the cycle, from acetyl-CoA to succinate-CoA, corresponds to the reductive citric acid cycle and the latter half of the cycle, from succinate-CoA to two molecules of acetyl-CoA, corresponds to the hydroxypropionate-hydroxybutyrate cycle.

Modules complete in this genome
- Phosphate acetyltransferase-acetate kinase pathway, acetyl-CoA => acetate (M00579)
